Organism: Chara braunii
Source: MapMan bin assignment (PLAZA 5.0)

Genes assigned to this bin (1):
- CBR_g21963

MapMan bin: RNA processing > RNA surveillance > exosome complex > associated co-factor activities > Nuclear Exosome Targeting (NEXT) activation complex > component ZCCHC8
Identifier: 16.4.1.2.3.3
Parent bin: RNA processing > RNA surveillance > exosome complex > associated co-factor activities > Nuclear Exosome Targeting (NEXT) activation complex
